MapMan bin: Protein biosynthesis > organelle machinery > mitochondrial ribosome biogenesis > large ribosomal subunit proteome > component uL6m
Species: Beta vulgaris subsp. vulgaris
Database: MapMan bin assignment (MapMan store resource 534)
Identifier: 17.6.1.2.6
Parent bin: Protein biosynthesis > organelle machinery > mitochondrial ribosome biogenesis > large ribosomal subunit proteome

Genes assigned to this bin (2):
- bv3_051510_hnce
- bv7_159550_zkrf
